# Alanine, aspartate and glutamate metabolism - Treponema socranskii subsp. buccale
KEGG pathway tsk00250
Organism: Treponema socranskii subsp. buccale (Prokaryotes > Bacteria > Spirochaetota > Treponema)
Projected from a reference pathway through KEGG orthologs, so not all of it need apply to this organism.
Class: Metabolism > Amino acid metabolism

## Reactions
L-Glutamate <=> Ammonia + 2-Oxoglutarate. L-Glutamate + NADP+ + H2O <=> 2-Oxoglutarate + Ammonia + NADPH + H+ (R00248, EC 1.4.1.13, 1.4.1.4). Catalysed by glutamate dehydrogenase (NADP+): gdhA (HRI97_01335); glutamate synthase (NADPH) small chain: gltA (HRI97_01950).
L-Glutamine + 2-Oxoglutarate => L-Glutamate. 2 L-Glutamate + NADP+ <=> L-Glutamine + 2-Oxoglutarate + NADPH + H+ (R00114, EC 1.4.1.13). Catalysed by glutamate synthase (NADPH) small chain: gltA.
L-Glutamate => L-Glutamine. ATP + L-Glutamate + Ammonia <=> ADP + Orthophosphate + L-Glutamine (R00253, EC 6.3.1.2). Catalysed by glutamine synthetase: HRI97_00780.
L-Glutamine => Ammonia + L-Glutamate. L-Glutamine + H2O <=> L-Glutamate + Ammonia (R00256, EC 6.3.5.5). Catalysed by carbamoyl-phosphate synthase large subunit: carB (HRI97_11150).
L-Glutamine => Carbamoyl phosphate. 2 ATP + L-Glutamine + HCO3- + H2O <=> 2 ADP + Orthophosphate + L-Glutamate + Carbamoyl phosphate (R00575, EC 6.3.5.5). Catalysed by carbamoyl-phosphate synthase large subunit: carB.
L-Glutamine => 5-Phosphoribosylamine. 5-Phosphoribosylamine + Diphosphate + L-Glutamate <=> L-Glutamine + 5-Phospho-alpha-D-ribose 1-diphosphate + H2O (R01072, EC 2.4.2.14). Catalysed by amidophosphoribosyltransferase: HRI97_03815.
L-Aspartate <=> Oxaloacetate. L-Aspartate + 2-Oxoglutarate <=> Oxaloacetate + L-Glutamate (R00355, EC 2.6.1.1). Catalysed by aspartate aminotransferase: HRI97_05740.
L-Aspartate => L-Alanine. L-Aspartate <=> L-Alanine + CO2 (R00397, EC 4.1.1.12). Catalysed by aspartate 4-decarboxylase: HRI97_07595.
L-Aspartate => L-Asparagine. ATP + L-Aspartate + Ammonia <=> AMP + Diphosphate + L-Asparagine (R00483, EC 6.3.1.1). Catalysed by aspartate--ammonia ligase: HRI97_08830.
L-Aspartate => N6-(1,2-Dicarboxyethyl)-AMP. GTP + IMP + L-Aspartate <=> GDP + Orthophosphate + N6-(1,2-Dicarboxyethyl)-AMP (R01135, EC 6.3.4.4). Catalysed by adenylosuccinate synthase: purA (HRI97_09950).
N6-(1,2-Dicarboxyethyl)-AMP => Fumarate. N6-(1,2-Dicarboxyethyl)-AMP <=> Fumarate + AMP (R01083, EC 4.3.2.2). Catalysed by adenylosuccinate lyase: HRI97_01380.
L-Aspartate => N-Carbamoyl-L-aspartate. Carbamoyl phosphate + L-Aspartate <=> Orthophosphate + N-Carbamoyl-L-aspartate (R01397, EC 2.1.3.2). Catalysed by aspartate carbamoyltransferase catalytic subunit: pyrB (HRI97_08195); aspartate carbamoyltransferase regulatory subunit: HRI97_08190.
L-Aspartate => N-(L-Arginino)succinate. ATP + L-Citrulline + L-Aspartate <=> AMP + Diphosphate + N-(L-Arginino)succinate (R01954, EC 6.3.4.5). Catalysed by argininosuccinate synthase: HRI97_03235.
N-(L-Arginino)succinate => Fumarate. N-(L-Arginino)succinate <=> Fumarate + L-Arginine (R01086, EC 4.3.2.1). Catalysed by argininosuccinate lyase: argH (HRI97_08340).
